L484_003467 targets
Morus notabilis, PlantRegMap

Method: promoter motif matches that lie in conserved elements or pass the FunTFBS conservation filter

Targets with a functional binding site (FunTFBS) (5):
hypothetical, L484_013371, L484_018419, L484_021829, L484_022272

Targets with a motif in a conserved element (22):
L484_023727, L484_022974, L484_023770, L484_026096, L484_016253, L484_007123, L484_002988, L484_021433, L484_016608, L484_026817, L484_003504, L484_023259, L484_026576, L484_013423, L484_026182, L484_008615, L484_014470, L484_012945, L484_003135, L484_020861, L484_007667, L484_009655
